Organism: Variovorax guangxiensis. Proteins placed by automatic annotation (unreviewed entries).

Other members. Genes: EAH82_18680 (A0A502DFA8), GGD71_003893 (A0A840G1B3)

Pathway: L-methionine biosynthesis via salvage pathway (amino-acid biosynthesis) in Variovorax guangxiensis.
